Sulfur metabolism in Pomacea canaliculata

Class: Energy metabolism. Proteins placed by automatic annotation (unreviewed entries).

Other members. Genes: C0Q70_12815 (A0A2T7P2L5)
